# Ribosome biogenesis in eukaryotes - Sphaerodactylus townsendi (Townsend's least gecko)
KEGG pathway stow03008
Organism: Sphaerodactylus townsendi (Townsend's least gecko) (Eukaryotes > Animals > Reptiles > Squamata)
Genes are placed on KEGG's reference pathway by orthology. The organism may not use every step.
Class: Genetic Information Processing > Translation

Ribosomes are the cellular factories responsible for making proteins. In eukaryotes, ribosome biogenesis involves the production and correct assembly of four rRNAs and about 80 ribosomal proteins. It requires hundreds of factors not present in the mature particle. In the absence of these proteins, ribosome biogenesis is stalled and cell growth is terminated even under optimal growth conditions. The primary pre-rRNA transcript is assembled into the 90S pre-ribosome, which contains both 40S and 60S assembly factors. Within this complex, the pre-rRNA is cleaved. pre-60S ribosomes are subjected to several sequential processing steps in the nucleoplasm involving numerous assembly intermediates before it is exported to the cytoplasm and matured into the 60S ribosomal subunit. The pre-40S ribosome is matured to the small ribosomal subunit in the cytoplasm by cleavage.

Genes
125425515: casein kinase II subunit beta isoform X1 [K03115]
125425598: casein kinase II subunit beta [K03115]
125425106: casein kinase II subunit alpha-like [K03097; EC 2.7.11.1]
CSNK2A2 (125443281): casein kinase II subunit alpha' [K03097; EC 2.7.11.1]
CSNK2A1 (125432981): casein kinase II subunit alpha [K03097; EC 2.7.11.1]
NOL6 (125437247): nucleolar protein 6 [K14544]
RRP7A (125434990): ribosomal RNA-processing protein 7 homolog A [K14545]
WDR43 (125441602): WD repeat-containing protein 43 [K14546]
UTP4 (125443542): U3 small nucleolar RNA-associated protein 4 homolog [K14548]
UTP15 (125437305): U3 small nucleolar RNA-associated protein 15 homolog [K14549]
HEATR1 (125437521): HEAT repeat-containing protein 1 [K14550]
WDR75 (125427437): WD repeat-containing protein 75 isoform X1 [K14552]
UTP18 (125428193): U3 small nucleolar RNA-associated protein 18 homolog [K14553]
WDR36 (125436470): WD repeat-containing protein 36 isoform X1 [K14554]
TBL3 (125432041): transducin beta-like protein 3 [K14555]
WDR3 (125425239): LOW QUALITY PROTEIN: WD repeat-containing protein 3 [K14556]
PWP2 (125431800): periodic tryptophan protein 2 homolog [K14558]
MPHOSPH10 (125424730): U3 small nucleolar ribonucleoprotein protein MPP10 [K14559]
IMP3 (125445151): U3 small nucleolar ribonucleoprotein protein IMP3 [K14560]
IMP4 (125429762): U3 small nucleolar ribonucleoprotein protein IMP4 [K14561]
TCOF1 (125428167): treacle protein [K14562]
125434389: rRNA 2'-O-methyltransferase fibrillarin-like [K14563; EC 2.1.1.-]
NOP56 (125440289): nucleolar protein 56 [K14564]
NOP58 (125427274): LOW QUALITY PROTEIN: nucleolar protein 58 [K14565]
SNU13 (125434403): NHP2-like protein 1 [K12845]
DKC1 (125442591): H/ACA ribonucleoprotein complex subunit DKC1 [K11131; EC 5.4.99.-]
NHP2 (125429209): H/ACA ribonucleoprotein complex subunit 2 [K11129]
GAR1 (125439567): H/ACA ribonucleoprotein complex subunit 1 isoform X1 [K11128]
125444947: H/ACA ribonucleoprotein complex subunit 3 [K11130]
125445244: H/ACA ribonucleoprotein complex subunit 3-like [K11130]
FCF1 (125426535): rRNA-processing protein FCF1 homolog [K14566]
UTP14A (125442981): U3 small nucleolar RNA-associated protein 14 homolog A [K14567]
DROSHA (125439399): ribonuclease 3 [K03685; EC 3.1.26.3]
EMG1 (125436266): ribosomal RNA small subunit methyltransferase NEP1 [K14568; EC 2.1.1.260]
BMS1 (125438324): ribosome biogenesis protein BMS1 homolog [K14569]
NAT10 (125425727): RNA cytidine acetyltransferase isoform X1 [K14521; EC 2.3.1.-]
RCL1 (125436877): RNA 3'-terminal phosphate cyclase-like protein [K11108]
POP1 (125438839): ribonucleases P/MRP protein subunit POP1 isoform X1 [K01164; EC 3.1.26.5]
RPP38 (125440822): ribonuclease P protein subunit p38 [K14523; EC 3.1.26.5]
POP4 (125443894): ribonuclease P protein subunit p29 [K03538; EC 3.1.26.5]
POP5 (125442871): ribonuclease P/MRP protein subunit POP5 isoform X1 [K03537; EC 3.1.26.5]
RPP25L (125436037): ribonuclease P protein subunit p25-like protein isoform X1 [K14525; EC 3.1.26.5]
125436131: ribonuclease P protein subunit p25-like protein [K14525; EC 3.1.26.5]
POP7 (125444521): ribonuclease P protein subunit p20 [K14527; EC 3.1.26.5]
RPP30 (125438326): ribonuclease P protein subunit p30 [K03539; EC 3.1.26.5]
RPP40 (125438702): ribonuclease P protein subunit p40 isoform X1 [K14530; EC 3.1.26.5]
REXO5 (125430468): LOW QUALITY PROTEIN: RNA exonuclease 5 [K14570; EC 3.1.-.-]
125437016: RNA exonuclease 1 homolog [K14570; EC 3.1.-.-]
REXO1 (125432526): RNA exonuclease 1 homolog isoform X1 [K14570; EC 3.1.-.-]
REXO2 (125441862): LOW QUALITY PROTEIN: oligoribonuclease, mitochondrial [K13288; EC 3.1.-.-]
125437698: 5'-3' exoribonuclease 1-like [K12618; EC 3.1.13.-]
XRN2 (125443413): 5'-3' exoribonuclease 2 isoform X1 [K12619; EC 3.1.13.-]
GTPBP4 (125441093): GTP-binding protein 4 [K06943]
GNL2 (125435903): nucleolar GTP-binding protein 2 [K14537]
GNL3 (125428209): guanine nucleotide-binding protein-like 3 [K14538]
NVL (125437263): nuclear valosin-containing protein-like isoform X1 [K14571]
MDN1 (125431512): midasin isoform X1 [K14572]
RBM28 (125434586): RNA-binding protein 28 [K14573]
NOB1 (125443579): RNA-binding protein NOB1 isoform X1 [K11883]
RAN (125442846): GTP-binding nuclear protein Ran isoform X1 [K07936]
XPO1 (125444913): exportin-1 [K14290]
NMD3 (125437964): 60S ribosomal export protein NMD3 [K07562]
NXF1 (125441674): nuclear RNA export factor 1 [K14284]
NXT2 (125443108): NTF2-related export protein 2 [K14285]
EIF6 (125432773): eukaryotic translation initiation factor 6 [K03264]
SBDS (125445751): ribosome maturation protein SBDS [K14574]
EFL1 (125424715): elongation factor-like GTPase 1 isoform X1 [K14536; EC 3.6.5.-]
LSG1 (125437665): large subunit GTPase 1 homolog [K14539; EC 3.6.1.-]
AFG2A (125440149): ATPase family protein 2 homolog isoform X1 [K14575]
AK6 (125436974): adenylate kinase isoenzyme 6 [K18532; EC 2.7.4.3]
125439340: serine/threonine-protein kinase RIO1-like [K07178; EC 2.7.11.1]
RIOK2 (125436329): serine/threonine-protein kinase RIO2 isoform X1 [K07179; EC 2.7.11.1]
125435964: 5.8S ribosomal RNA [K01986]
125435962: 5S ribosomal RNA [K01981]
125446098: small nucleolar RNA U3 [K14483]
125446100: small nucleolar RNA U3 [K14483]

Related pathways
Ribosome
